RNA biosynthesis > RNA polymerase II-dependent transcription > transcription co-activation > SAGA complex
Triticum aestivum, MapMan bin assignment (PLAZA 5.0)

Identifier: 15.3.4.3
Parent bin: RNA biosynthesis > RNA polymerase II-dependent transcription > transcription co-activation
Child terms with annotated genes: RNA biosynthesis > RNA polymerase II-dependent transcription > transcription co-activation > SAGA complex > HAT histone acetyltransferase module (19); RNA biosynthesis > RNA polymerase II-dependent transcription > transcription co-activation > SAGA complex > DUB histone deubiquitinating module (9); RNA biosynthesis > RNA polymerase II-dependent transcription > transcription co-activation > SAGA complex > SPT recruitment module (32)

RNA biosynthesis > RNA polymerase II-dependent transcription > transcription co-activation > SAGA complex > HAT histone acetyltransferase module (19):
LOC123043920, LOC123052687, LOC123063614, LOC123072758, LOC123080933, LOC123102900, LOC123103754, LOC123105042, LOC123110955, LOC123113338, LOC123119958, LOC123122851, LOC123129008, LOC123172124, LOC123179885, LOC123181721, LOC123185884, LOC542912, TraesCS5A03G0326500

RNA biosynthesis > RNA polymerase II-dependent transcription > transcription co-activation > SAGA complex > DUB histone deubiquitinating module (9):
LOC123047134, LOC123052682, LOC123054942, LOC123063104, LOC123072011, LOC123080299, LOC123128999, LOC123181720, LOC123190796

RNA biosynthesis > RNA polymerase II-dependent transcription > transcription co-activation > SAGA complex > SPT recruitment module (32):
- LOC123039228 (transcription initiation factor TFIID subunit 13)
- LOC123042372 (protein PHYTOCHROME-DEPENDENT LATE-FLOWERING)
- LOC123043982 (transcription-associated protein 1)
- LOC123045185 (uncharacterized LOC123045185)
- LOC123047017 (uncharacterized LOC123047017)
- LOC123051855 (transcription-associated protein 1)
- LOC123053017 (uncharacterized LOC123053017)
- LOC123054849 (uncharacterized LOC123054849)
- LOC123056601 (uncharacterized LOC123056601)
- LOC123068298 (uncharacterized LOC123068298)
- LOC123076006 (uncharacterized LOC123076006)
- LOC123086861 (uncharacterized LOC123086861)
- LOC123091118 (uncharacterized LOC123091118)
- LOC123096122 (uncharacterized LOC123096122)
- LOC123102429 (uncharacterized LOC123102429)
- LOC123103185 (transcription initiation factor TFIID subunit 13)
- LOC123110600 (uncharacterized LOC123110600)
- LOC123118249 (protein PHYTOCHROME-DEPENDENT LATE-FLOWERING)
- LOC123119630 (uncharacterized LOC123119630)
- LOC123120356 (transcription initiation factor TFIID subunit 13)
- LOC123149524 (transcription initiation factor TFIID subunit 1)
- LOC123149526 (transcription initiation factor TFIID subunit 1-like)
- LOC123160309 (transcription initiation factor TFIID subunit 1)
- LOC123160311 (transcription initiation factor TFIID subunit 1)
- LOC123164333 (transcription initiation factor TFIID subunit 1)
- LOC123164334 (transcription initiation factor TFIID subunit 1)
- LOC123180620 (transcription initiation factor TFIID subunit 13)
- LOC123180830 (protein PHYTOCHROME-DEPENDENT LATE-FLOWERING)
- LOC123187740 (transcription-associated protein 1)
- LOC123188930 (uncharacterized LOC123188930)
- LOC123190691 (uncharacterized LOC123190691)
- TraesCS1B03G0351800
